# Sme2.5_00085.1_g00027.1 targets (part 2 of 8)

Organism: Solanum melongena
Source: PlantRegMap
Method: promoter scan with the factor's binding motif, no further support

Genes with the motif in their promoter, continued:
Sme2.5_02700.1_g00001.1, Sme2.5_00337.1_g00015.1, Sme2.5_30223.1_g00001.1, Sme2.5_05306.1_g00002.1, Sme2.5_00838.1_g00013.1, Sme2.5_00913.1_g00006.1, Sme2.5_09760.1_g00004.1, Sme2.5_07187.1_g00003.1, Sme2.5_01784.1_g00001.1, Sme2.5_07062.1_g00001.1, Sme2.5_16298.1_g00001.1, Sme2.5_04808.1_g00007.1, Sme2.5_30013.1_g00001.1, Sme2.5_01081.1_g00014.1, Sme2.5_00030.1_g00011.1, Sme2.5_03126.1_g00010.1, Sme2.5_01681.1_g00016.1, Sme2.5_03648.1_g00005.1, Sme2.5_05927.1_g00002.1, Sme2.5_01523.1_g00008.1, Sme2.5_14361.1_g00003.1, Sme2.5_09455.1_g00001.1, Sme2.5_04929.1_g00005.1, Sme2.5_01314.1_g00008.1, Sme2.5_01115.1_g00009.1,
Sme2.5_05474.1_g00002.1, Sme2.5_00697.1_g00002.1, Sme2.5_13069.1_g00001.1, Sme2.5_06777.1_g00001.1, Sme2.5_00336.1_g00011.1, Sme2.5_06347.1_g00004.1, Sme2.5_00765.1_g00003.1, Sme2.5_06539.1_g00003.1, Sme2.5_09555.1_g00002.1, Sme2.5_06189.1_g00002.1, Sme2.5_04977.1_g00002.1, Sme2.5_12828.1_g00001.1, Sme2.5_09796.1_g00002.1, Sme2.5_01915.1_g00007.1, Sme2.5_04414.1_g00006.1, Sme2.5_08511.1_g00003.1, Sme2.5_01928.1_g00011.1, Sme2.5_00917.1_g00005.1, Sme2.5_02537.1_g00010.1, Sme2.5_08329.1_g00003.1, Sme2.5_01789.1_g00002.1, Sme2.5_01687.1_g00007.1, Sme2.5_08221.1_g00002.1, Sme2.5_15886.1_g00001.1, Sme2.5_00622.1_g00027.1,
Sme2.5_09747.1_g00001.1, Sme2.5_00542.1_g00017.1, Sme2.5_00004.1_g00021.1, Sme2.5_05051.1_g00004.1, Sme2.5_15653.1_g00001.1, Sme2.5_05008.1_g00004.1, Sme2.5_01748.1_g00007.1, Sme2.5_08033.1_g00001.1, Sme2.5_13364.1_g00001.1, Sme2.5_07946.1_g00001.1, Sme2.5_00737.1_g00005.1, Sme2.5_00110.1_g00013.1, Sme2.5_02010.1_g00002.1, Sme2.5_05112.1_g00005.1, Sme2.5_03727.1_g00005.1, Sme2.5_03912.1_g00001.1, Sme2.5_00971.1_g00002.1, Sme2.5_10696.1_g00003.1, Sme2.5_00045.1_g00008.1, Sme2.5_02936.1_g00003.1, Sme2.5_00056.1_g00015.1, Sme2.5_12457.1_g00001.1, Sme2.5_04180.1_g00004.1, Sme2.5_03202.1_g00001.1, Sme2.5_03680.1_g00002.1,
Sme2.5_00004.1_g00006.1, Sme2.5_13039.1_g00001.1, Sme2.5_01238.1_g00008.1, Sme2.5_03252.1_g00006.1, Sme2.5_07039.1_g00002.1, Sme2.5_06632.1_g00001.1, Sme2.5_10385.1_g00002.1, Sme2.5_03719.1_g00006.1, Sme2.5_11554.1_g00002.1, Sme2.5_12950.1_g00001.1, Sme2.5_00270.1_g00014.1, Sme2.5_00189.1_g00011.1, Sme2.5_03691.1_g00006.1, Sme2.5_23478.1_g00002.1, Sme2.5_00747.1_g00007.1, Sme2.5_03527.1_g00005.1, Sme2.5_02391.1_g00003.1, Sme2.5_09742.1_g00002.1, Sme2.5_02218.1_g00005.1, Sme2.5_00786.1_g00001.1, Sme2.5_04423.1_g00003.1, Sme2.5_00300.1_g00013.1, Sme2.5_03842.1_g00009.1, Sme2.5_04612.1_g00004.1, Sme2.5_08140.1_g00004.1,
Sme2.5_00083.1_g00017.1, Sme2.5_26636.1_g00001.1, Sme2.5_07524.1_g00002.1, Sme2.5_10649.1_g00004.1, Sme2.5_00505.1_g00002.1, Sme2.5_25501.1_g00001.1, Sme2.5_04370.1_g00003.1, Sme2.5_15210.1_g00001.1, Sme2.5_00083.1_g00013.1, Sme2.5_07597.1_g00003.1, Sme2.5_13875.1_g00001.1, Sme2.5_05912.1_g00002.1, Sme2.5_04799.1_g00005.1, Sme2.5_03807.1_g00004.1, Sme2.5_05294.1_g00001.1, Sme2.5_12267.1_g00003.1, Sme2.5_01533.1_g00007.1, Sme2.5_06167.1_g00002.1, Sme2.5_04768.1_g00002.1, Sme2.5_04017.1_g00012.1, Sme2.5_01936.1_g00010.1, Sme2.5_24557.1_g00002.1, Sme2.5_00654.1_g00016.1, Sme2.5_02846.1_g00007.1, Sme2.5_09619.1_g00002.1,
Sme2.5_31815.1_g00001.1, Sme2.5_06000.1_g00005.1, Sme2.5_01850.1_g00005.1, Sme2.5_00859.1_g00008.1, Sme2.5_02465.1_g00003.1, Sme2.5_03054.1_g00004.1, Sme2.5_00919.1_g00001.1, Sme2.5_00863.1_g00010.1, Sme2.5_01005.1_g00014.1, Sme2.5_02960.1_g00003.1, Sme2.5_01034.1_g00004.1, Sme2.5_04032.1_g00007.1, Sme2.5_00101.1_g00014.1, Sme2.5_13259.1_g00001.1, Sme2.5_05854.1_g00001.1, Sme2.5_00908.1_g00009.1, Sme2.5_01796.1_g00001.1, Sme2.5_30066.1_g00001.1, Sme2.5_01351.1_g00011.1, Sme2.5_08029.1_g00004.1, Sme2.5_02713.1_g00007.1, Sme2.5_03141.1_g00010.1, Sme2.5_00389.1_g00017.1, Sme2.5_02162.1_g00009.1, Sme2.5_05357.1_g00005.1,
Sme2.5_18835.1_g00002.1, Sme2.5_04405.1_g00007.1, Sme2.5_23835.1_g00001.1, Sme2.5_00394.1_g00008.1, Sme2.5_03737.1_g00005.1, Sme2.5_05618.1_g00001.1, Sme2.5_00903.1_g00002.1, Sme2.5_06514.1_g00004.1, Sme2.5_05680.1_g00001.1, Sme2.5_07306.1_g00002.1, Sme2.5_02284.1_g00014.1, Sme2.5_00866.1_g00004.1, Sme2.5_02710.1_g00005.1, Sme2.5_00524.1_g00004.1, Sme2.5_00002.1_g00043.1, Sme2.5_02592.1_g00012.1, Sme2.5_01037.1_g00003.1, Sme2.5_08862.1_g00003.1, Sme2.5_03105.1_g00001.1, Sme2.5_04157.1_g00006.1, Sme2.5_02030.1_g00009.1, Sme2.5_06667.1_g00001.1, Sme2.5_03298.1_g00003.1, Sme2.5_07257.1_g00006.1, Sme2.5_00001.1_g00015.1,
Sme2.5_12951.1_g00002.1, Sme2.5_00011.1_g00006.1, Sme2.5_03344.1_g00004.1, Sme2.5_01670.1_g00006.1, Sme2.5_03152.1_g00001.1, Sme2.5_07346.1_g00003.1, Sme2.5_00138.1_g00017.1, Sme2.5_20175.1_g00001.1, Sme2.5_14564.1_g00002.1, Sme2.5_01937.1_g00003.1, Sme2.5_02252.1_g00004.1, Sme2.5_03617.1_g00007.1, Sme2.5_01881.1_g00008.1, Sme2.5_07596.1_g00002.1, Sme2.5_05859.1_g00005.1, Sme2.5_02921.1_g00007.1, Sme2.5_07092.1_g00002.1, Sme2.5_03529.1_g00008.1, Sme2.5_00675.1_g00005.1, Sme2.5_02102.1_g00007.1, Sme2.5_20849.1_g00002.1, Sme2.5_09571.1_g00001.1, Sme2.5_15597.1_g00001.1, Sme2.5_00244.1_g00003.1, Sme2.5_12381.1_g00001.1,
Sme2.5_02782.1_g00011.1, Sme2.5_04705.1_g00003.1, Sme2.5_02127.1_g00006.1, Sme2.5_00687.1_g00009.1, Sme2.5_02234.1_g00005.1, Sme2.5_06614.1_g00004.1, Sme2.5_13862.1_g00002.1, Sme2.5_09282.1_g00002.1, Sme2.5_01847.1_g00004.1, Sme2.5_03864.1_g00002.1, Sme2.5_02663.1_g00005.1, Sme2.5_01462.1_g00005.1, Sme2.5_00850.1_g00013.1, Sme2.5_00002.1_g00007.1, Sme2.5_16210.1_g00002.1, Sme2.5_00698.1_g00002.1, Sme2.5_00863.1_g00001.1, Sme2.5_01423.1_g00003.1, Sme2.5_00029.1_g00012.1, Sme2.5_02630.1_g00003.1, Sme2.5_11164.1_g00001.1, Sme2.5_01594.1_g00004.1, Sme2.5_03178.1_g00001.1, Sme2.5_01251.1_g00010.1, Sme2.5_02113.1_g00002.1,
Sme2.5_03371.1_g00003.1, Sme2.5_03028.1_g00003.1, Sme2.5_03422.1_g00011.1, Sme2.5_06143.1_g00003.1, Sme2.5_01774.1_g00006.1, Sme2.5_08651.1_g00001.1, Sme2.5_00084.1_g00014.1, Sme2.5_00189.1_g00012.1, Sme2.5_01334.1_g00003.1, Sme2.5_00503.1_g00006.1, Sme2.5_00132.1_g00011.1, Sme2.5_04776.1_g00007.1, Sme2.5_00306.1_g00006.1, Sme2.5_00012.1_g00008.1, Sme2.5_01688.1_g00007.1, Sme2.5_04082.1_g00002.1, Sme2.5_26966.1_g00001.1, Sme2.5_01399.1_g00007.1, Sme2.5_26540.1_g00001.1, Sme2.5_00167.1_g00013.1, Sme2.5_15024.1_g00002.1, Sme2.5_14254.1_g00002.1, Sme2.5_06958.1_g00002.1, Sme2.5_03180.1_g00010.1, Sme2.5_00356.1_g00008.1,
Sme2.5_00303.1_g00019.1, Sme2.5_04795.1_g00002.1, Sme2.5_00292.1_g00007.1, Sme2.5_05581.1_g00002.1, Sme2.5_05551.1_g00006.1, Sme2.5_02739.1_g00004.1, Sme2.5_01557.1_g00010.1, Sme2.5_12277.1_g00001.1, Sme2.5_02471.1_g00007.1, Sme2.5_00547.1_g00014.1, Sme2.5_08950.1_g00006.1, Sme2.5_00084.1_g00010.1, Sme2.5_09087.1_g00003.1, Sme2.5_00314.1_g00011.1, Sme2.5_01871.1_g00002.1, Sme2.5_25292.1_g00001.1, Sme2.5_03967.1_g00002.1, Sme2.5_09338.1_g00002.1, Sme2.5_01911.1_g00009.1, Sme2.5_10745.1_g00001.1, Sme2.5_03340.1_g00006.1, Sme2.5_01715.1_g00009.1, Sme2.5_00446.1_g00011.1, Sme2.5_04891.1_g00003.1, Sme2.5_06885.1_g00001.1,
Sme2.5_16386.1_g00002.1, Sme2.5_26518.1_g00001.1, Sme2.5_03145.1_g00005.1, Sme2.5_02656.1_g00006.1, Sme2.5_02702.1_g00004.1, Sme2.5_01741.1_g00003.1, Sme2.5_04300.1_g00002.1, Sme2.5_00016.1_g00027.1, Sme2.5_00042.1_g00004.1, Sme2.5_04187.1_g00005.1, Sme2.5_27537.1_g00001.1, Sme2.5_13313.1_g00003.1, Sme2.5_06749.1_g00001.1, Sme2.5_00402.1_g00009.1, Sme2.5_22522.1_g00001.1, Sme2.5_02357.1_g00003.1, Sme2.5_05357.1_g00007.1, Sme2.5_05663.1_g00002.1, Sme2.5_00724.1_g00011.1, Sme2.5_12398.1_g00002.1, Sme2.5_01143.1_g00007.1, Sme2.5_08724.1_g00003.1, Sme2.5_11181.1_g00001.1, Sme2.5_00175.1_g00007.1, Sme2.5_01295.1_g00016.1,
Sme2.5_02603.1_g00004.1, Sme2.5_19420.1_g00001.1, Sme2.5_04090.1_g00008.1, Sme2.5_00043.1_g00007.1, Sme2.5_10094.1_g00002.1, Sme2.5_00461.1_g00010.1, Sme2.5_09299.1_g00001.1, Sme2.5_15698.1_g00001.1, Sme2.5_26491.1_g00002.1, Sme2.5_05626.1_g00004.1, Sme2.5_10946.1_g00002.1, Sme2.5_03059.1_g00008.1, Sme2.5_09847.1_g00001.1, Sme2.5_05461.1_g00001.1, Sme2.5_00412.1_g00006.1, Sme2.5_05119.1_g00007.1, Sme2.5_09438.1_g00002.1, Sme2.5_11551.1_g00002.1, Sme2.5_05410.1_g00007.1, Sme2.5_02990.1_g00004.1, Sme2.5_14224.1_g00001.1, Sme2.5_00106.1_g00005.1, Sme2.5_05092.1_g00004.1, Sme2.5_00792.1_g00008.1, Sme2.5_10122.1_g00002.1,
Sme2.5_04275.1_g00002.1, Sme2.5_10308.1_g00002.1, Sme2.5_10087.1_g00001.1, Sme2.5_11366.1_g00002.1, Sme2.5_00425.1_g00010.1, Sme2.5_01594.1_g00002.1, Sme2.5_02592.1_g00010.1, Sme2.5_02361.1_g00002.1, Sme2.5_02111.1_g00003.1, Sme2.5_14523.1_g00001.1, Sme2.5_05151.1_g00005.1, Sme2.5_00346.1_g00018.1, Sme2.5_10015.1_g00002.1, Sme2.5_00268.1_g00021.1, Sme2.5_13226.1_g00002.1, Sme2.5_00258.1_g00004.1, Sme2.5_03969.1_g00005.1, Sme2.5_02167.1_g00005.1, Sme2.5_10486.1_g00002.1, Sme2.5_00131.1_g00006.1, Sme2.5_00846.1_g00006.1, Sme2.5_00844.1_g00003.1, Sme2.5_10157.1_g00001.1, Sme2.5_04260.1_g00004.1, Sme2.5_16555.1_g00001.1,
Sme2.5_21835.1_g00001.1, Sme2.5_00237.1_g00017.1, Sme2.5_00094.1_g00008.1, Sme2.5_08066.1_g00003.1, Sme2.5_00579.1_g00003.1, Sme2.5_00497.1_g00005.1, Sme2.5_00438.1_g00013.1, Sme2.5_16201.1_g00001.1, Sme2.5_03897.1_g00003.1, Sme2.5_06369.1_g00001.1, Sme2.5_00569.1_g00013.1, Sme2.5_14420.1_g00005.1, Sme2.5_01922.1_g00002.1, Sme2.5_00603.1_g00021.1, Sme2.5_10086.1_g00002.1, Sme2.5_08905.1_g00001.1, Sme2.5_04426.1_g00003.1, Sme2.5_04283.1_g00003.1, Sme2.5_02623.1_g00005.1, Sme2.5_03080.1_g00003.1, Sme2.5_02733.1_g00001.1, Sme2.5_00329.1_g00012.1, Sme2.5_11533.1_g00001.1, Sme2.5_28154.1_g00001.1, Sme2.5_01218.1_g00002.1,
Sme2.5_06971.1_g00002.1, Sme2.5_11990.1_g00001.1, Sme2.5_02637.1_g00005.1, Sme2.5_05288.1_g00002.1, Sme2.5_03711.1_g00009.1, Sme2.5_00642.1_g00001.1, Sme2.5_01983.1_g00008.1, Sme2.5_00489.1_g00002.1, Sme2.5_00050.1_g00014.1, Sme2.5_11779.1_g00001.1, Sme2.5_02910.1_g00005.1, Sme2.5_10185.1_g00001.1, Sme2.5_01818.1_g00003.1, Sme2.5_04382.1_g00002.1, Sme2.5_00549.1_g00003.1, Sme2.5_08141.1_g00003.1, Sme2.5_15719.1_g00001.1, Sme2.5_00522.1_g00005.1, Sme2.5_10364.1_g00004.1, Sme2.5_03737.1_g00011.1, Sme2.5_02351.1_g00008.1, Sme2.5_00486.1_g00009.1, Sme2.5_00787.1_g00002.1, Sme2.5_01625.1_g00010.1, Sme2.5_07695.1_g00002.1,
Sme2.5_12769.1_g00001.1, Sme2.5_01362.1_g00012.1, Sme2.5_18193.1_g00001.1, Sme2.5_01680.1_g00013.1, Sme2.5_09222.1_g00006.1, Sme2.5_08147.1_g00003.1, Sme2.5_00457.1_g00008.1, Sme2.5_01870.1_g00004.1, Sme2.5_15575.1_g00002.1, Sme2.5_05791.1_g00005.1, Sme2.5_01249.1_g00001.1, Sme2.5_07430.1_g00001.1, Sme2.5_06188.1_g00003.1, Sme2.5_03304.1_g00002.1, Sme2.5_05340.1_g00003.1, Sme2.5_00209.1_g00004.1, Sme2.5_00768.1_g00002.1, Sme2.5_00078.1_g00015.1, Sme2.5_00560.1_g00005.1, Sme2.5_01451.1_g00008.1, Sme2.5_08764.1_g00001.1, Sme2.5_00240.1_g00013.1, Sme2.5_12910.1_g00002.1, Sme2.5_01315.1_g00007.1, Sme2.5_04133.1_g00002.1,
Sme2.5_02393.1_g00004.1, Sme2.5_02341.1_g00004.1, Sme2.5_13898.1_g00001.1, Sme2.5_02907.1_g00006.1, Sme2.5_04609.1_g00001.1, Sme2.5_05234.1_g00003.1, Sme2.5_02807.1_g00002.1, Sme2.5_01100.1_g00001.1, Sme2.5_11030.1_g00002.1, Sme2.5_02199.1_g00007.1, Sme2.5_04370.1_g00008.1, Sme2.5_03685.1_g00013.1, Sme2.5_01765.1_g00003.1, Sme2.5_01327.1_g00002.1, Sme2.5_03891.1_g00007.1, Sme2.5_02858.1_g00005.1, Sme2.5_08889.1_g00001.1, Sme2.5_15993.1_g00001.1, Sme2.5_02038.1_g00001.1, Sme2.5_09542.1_g00001.1, Sme2.5_01322.1_g00003.1, Sme2.5_13191.1_g00001.1, Sme2.5_00768.1_g00014.1, Sme2.5_07279.1_g00001.1, Sme2.5_13755.1_g00001.1,
Sme2.5_00193.1_g00008.1, Sme2.5_00577.1_g00011.1, Sme2.5_23449.1_g00001.1, Sme2.5_00113.1_g00020.1, Sme2.5_00862.1_g00001.1, Sme2.5_08186.1_g00003.1, Sme2.5_13466.1_g00002.1, Sme2.5_00200.1_g00004.1, Sme2.5_01479.1_g00004.1, Sme2.5_03947.1_g00002.1, Sme2.5_01398.1_g00007.1, Sme2.5_00853.1_g00001.1, Sme2.5_00003.1_g00048.1, Sme2.5_14702.1_g00001.1, Sme2.5_08315.1_g00002.1, Sme2.5_06120.1_g00004.1, Sme2.5_02368.1_g00005.1, Sme2.5_10352.1_g00004.1, Sme2.5_00724.1_g00004.1, Sme2.5_01059.1_g00009.1, Sme2.5_00093.1_g00004.1, Sme2.5_00238.1_g00015.1, Sme2.5_14459.1_g00003.1, Sme2.5_00076.1_g00019.1, Sme2.5_02366.1_g00002.1,
Sme2.5_10868.1_g00001.1, Sme2.5_00540.1_g00002.1, Sme2.5_11855.1_g00003.1, Sme2.5_00269.1_g00003.1, Sme2.5_10468.1_g00006.1, Sme2.5_03412.1_g00002.1, Sme2.5_03840.1_g00001.1, Sme2.5_01900.1_g00012.1, Sme2.5_08546.1_g00002.1, Sme2.5_06220.1_g00001.1, Sme2.5_06798.1_g00008.1, Sme2.5_01984.1_g00003.1, Sme2.5_00065.1_g00019.1, Sme2.5_02133.1_g00005.1, Sme2.5_00262.1_g00016.1, Sme2.5_08049.1_g00003.1, Sme2.5_01052.1_g00004.1, Sme2.5_00020.1_g00002.1, Sme2.5_06002.1_g00005.1, Sme2.5_01707.1_g00005.1, Sme2.5_00936.1_g00005.1, Sme2.5_01034.1_g00005.1, Sme2.5_02207.1_g00009.1, Sme2.5_05768.1_g00002.1, Sme2.5_06999.1_g00001.1,
Sme2.5_00947.1_g00007.1, Sme2.5_01027.1_g00008.1, Sme2.5_02425.1_g00003.1, Sme2.5_29886.1_g00001.1, Sme2.5_06695.1_g00003.1, Sme2.5_06619.1_g00008.1, Sme2.5_06756.1_g00004.1, Sme2.5_02582.1_g00008.1, Sme2.5_00967.1_g00016.1, Sme2.5_06897.1_g00003.1, Sme2.5_00357.1_g00004.1, Sme2.5_06909.1_g00004.1, Sme2.5_03529.1_g00012.1, Sme2.5_01993.1_g00002.1, Sme2.5_00196.1_g00015.1, Sme2.5_06809.1_g00001.1, Sme2.5_01115.1_g00001.1, Sme2.5_07539.1_g00001.1, Sme2.5_00895.1_g00007.1, Sme2.5_06782.1_g00002.1, Sme2.5_09721.1_g00003.1, Sme2.5_00253.1_g00005.1, Sme2.5_12635.1_g00004.1, Sme2.5_00027.1_g00014.1, Sme2.5_04607.1_g00003.1,
Sme2.5_00870.1_g00007.1, Sme2.5_14179.1_g00001.1, Sme2.5_07672.1_g00003.1, Sme2.5_09012.1_g00003.1, Sme2.5_03049.1_g00006.1, Sme2.5_07450.1_g00005.1, Sme2.5_18185.1_g00001.1, Sme2.5_02649.1_g00002.1, Sme2.5_00517.1_g00011.1, Sme2.5_00491.1_g00008.1, Sme2.5_02072.1_g00002.1, Sme2.5_02343.1_g00004.1, Sme2.5_15918.1_g00003.1, Sme2.5_12820.1_g00003.1, Sme2.5_14507.1_g00002.1, Sme2.5_05377.1_g00003.1, Sme2.5_04410.1_g00001.1, Sme2.5_03261.1_g00003.1, Sme2.5_00945.1_g00004.1, Sme2.5_10528.1_g00002.1, Sme2.5_04053.1_g00001.1, Sme2.5_00944.1_g00010.1, Sme2.5_05346.1_g00004.1, Sme2.5_06429.1_g00002.1, Sme2.5_01795.1_g00002.1,
Sme2.5_00137.1_g00004.1, Sme2.5_02738.1_g00006.1, Sme2.5_19155.1_g00001.1, Sme2.5_06686.1_g00005.1, Sme2.5_07193.1_g00002.1, Sme2.5_00691.1_g00003.1, Sme2.5_00523.1_g00015.1, Sme2.5_08636.1_g00002.1, Sme2.5_12825.1_g00002.1, Sme2.5_00687.1_g00011.1, Sme2.5_00130.1_g00013.1, Sme2.5_04783.1_g00001.1, Sme2.5_00638.1_g00008.1, Sme2.5_03531.1_g00002.1, Sme2.5_02874.1_g00006.1, Sme2.5_06198.1_g00004.1, Sme2.5_01219.1_g00013.1, Sme2.5_07973.1_g00004.1, Sme2.5_01970.1_g00004.1, Sme2.5_00420.1_g00019.1, Sme2.5_03445.1_g00004.1, Sme2.5_03999.1_g00005.1, Sme2.5_08088.1_g00001.1, Sme2.5_00866.1_g00015.1, Sme2.5_13542.1_g00002.1,
Sme2.5_02680.1_g00002.1, Sme2.5_08567.1_g00003.1, Sme2.5_03388.1_g00006.1, Sme2.5_22690.1_g00001.1, Sme2.5_00451.1_g00003.1, Sme2.5_09802.1_g00004.1, Sme2.5_01535.1_g00005.1, Sme2.5_00750.1_g00013.1, Sme2.5_01984.1_g00010.1, Sme2.5_00057.1_g00018.1, Sme2.5_12823.1_g00001.1, Sme2.5_08058.1_g00002.1, Sme2.5_03151.1_g00006.1, Sme2.5_08510.1_g00003.1, Sme2.5_07436.1_g00006.1, Sme2.5_02404.1_g00005.1, Sme2.5_00234.1_g00011.1, Sme2.5_06029.1_g00001.1, Sme2.5_00919.1_g00005.1, Sme2.5_01570.1_g00009.1, Sme2.5_04187.1_g00003.1, Sme2.5_10020.1_g00002.1, Sme2.5_01902.1_g00008.1, Sme2.5_05212.1_g00001.1, Sme2.5_09074.1_g00001.1,
Sme2.5_16878.1_g00001.1, Sme2.5_01808.1_g00002.1, Sme2.5_01841.1_g00007.1, Sme2.5_00041.1_g00008.1, Sme2.5_00653.1_g00007.1, Sme2.5_05796.1_g00005.1, Sme2.5_00213.1_g00019.1, Sme2.5_00006.1_g00050.1, Sme2.5_00311.1_g00010.1, Sme2.5_01546.1_g00008.1, Sme2.5_12077.1_g00002.1, Sme2.5_12678.1_g00003.1, Sme2.5_06408.1_g00002.1, Sme2.5_01827.1_g00008.1, Sme2.5_08549.1_g00001.1, Sme2.5_03116.1_g00006.1, Sme2.5_04974.1_g00006.1, Sme2.5_14113.1_g00001.1, Sme2.5_03559.1_g00003.1, Sme2.5_02185.1_g00005.1, Sme2.5_02450.1_g00007.1, Sme2.5_18369.1_g00001.1, Sme2.5_12050.1_g00002.1, Sme2.5_11370.1_g00001.1, Sme2.5_06521.1_g00003.1,
Sme2.5_02246.1_g00001.1, Sme2.5_02082.1_g00002.1, Sme2.5_01430.1_g00008.1, Sme2.5_10391.1_g00010.1, Sme2.5_00006.1_g00038.1, Sme2.5_03369.1_g00002.1, Sme2.5_06213.1_g00004.1, Sme2.5_00448.1_g00009.1, Sme2.5_04187.1_g00002.1, Sme2.5_05334.1_g00003.1, Sme2.5_09319.1_g00002.1, Sme2.5_02725.1_g00005.1, Sme2.5_10087.1_g00003.1, Sme2.5_12816.1_g00003.1, Sme2.5_02952.1_g00004.1, Sme2.5_00085.1_g00046.1, Sme2.5_08326.1_g00001.1, Sme2.5_00448.1_g00015.1, Sme2.5_00742.1_g00012.1, Sme2.5_00403.1_g00006.1, Sme2.5_07132.1_g00003.1, Sme2.5_06438.1_g00006.1, Sme2.5_01228.1_g00009.1, Sme2.5_08328.1_g00003.1, Sme2.5_04394.1_g00004.1,
Sme2.5_04936.1_g00001.1, Sme2.5_31330.1_g00001.1, Sme2.5_01392.1_g00011.1, Sme2.5_00899.1_g00003.1, Sme2.5_03089.1_g00010.1, Sme2.5_04035.1_g00004.1, Sme2.5_10934.1_g00001.1, Sme2.5_00554.1_g00007.1, Sme2.5_07991.1_g00003.1, Sme2.5_01943.1_g00023.1, Sme2.5_00297.1_g00003.1, Sme2.5_07119.1_g00004.1, Sme2.5_11454.1_g00001.1, Sme2.5_01179.1_g00007.1, Sme2.5_03110.1_g00006.1, Sme2.5_07145.1_g00002.1, Sme2.5_01348.1_g00006.1, Sme2.5_01074.1_g00002.1, Sme2.5_03933.1_g00003.1, Sme2.5_05858.1_g00003.1, Sme2.5_00279.1_g00006.1, Sme2.5_14534.1_g00001.1, Sme2.5_10534.1_g00003.1, Sme2.5_00621.1_g00013.1, Sme2.5_01525.1_g00005.1,
Sme2.5_04308.1_g00007.1, Sme2.5_03073.1_g00003.1, Sme2.5_11907.1_g00001.1, Sme2.5_05304.1_g00001.1, Sme2.5_00011.1_g00027.1, Sme2.5_07588.1_g00001.1, Sme2.5_07031.1_g00004.1, Sme2.5_09056.1_g00001.1, Sme2.5_11154.1_g00001.1, Sme2.5_01462.1_g00010.1, Sme2.5_00328.1_g00008.1, Sme2.5_05574.1_g00006.1, Sme2.5_01870.1_g00007.1, Sme2.5_03744.1_g00002.1, Sme2.5_00441.1_g00010.1, Sme2.5_06581.1_g00003.1, Sme2.5_09513.1_g00003.1, Sme2.5_00207.1_g00003.1, Sme2.5_05491.1_g00001.1, Sme2.5_04569.1_g00003.1, Sme2.5_02761.1_g00007.1, Sme2.5_05331.1_g00008.1, Sme2.5_00084.1_g00007.1, Sme2.5_04431.1_g00002.1, Sme2.5_14288.1_g00002.1,
Sme2.5_10299.1_g00004.1, Sme2.5_10907.1_g00003.1, Sme2.5_04761.1_g00002.1, Sme2.5_07358.1_g00002.1, Sme2.5_00322.1_g00011.1, Sme2.5_04214.1_g00005.1, Sme2.5_06895.1_g00001.1, Sme2.5_03241.1_g00001.1, Sme2.5_04216.1_g00009.1, Sme2.5_03738.1_g00004.1, Sme2.5_03139.1_g00002.1, Sme2.5_00225.1_g00027.1, Sme2.5_05707.1_g00003.1, Sme2.5_01349.1_g00005.1, Sme2.5_01618.1_g00016.1, Sme2.5_10191.1_g00002.1, Sme2.5_04908.1_g00006.1, Sme2.5_00632.1_g00026.1, Sme2.5_05271.1_g00003.1, Sme2.5_00094.1_g00027.1, Sme2.5_04565.1_g00002.1, Sme2.5_02593.1_g00003.1, Sme2.5_08245.1_g00004.1, Sme2.5_11643.1_g00001.1, Sme2.5_03178.1_g00003.1,
Sme2.5_00043.1_g00004.1, Sme2.5_04098.1_g00001.1, Sme2.5_21593.1_g00001.1, Sme2.5_01172.1_g00013.1, Sme2.5_08062.1_g00002.1, Sme2.5_04395.1_g00003.1, Sme2.5_03671.1_g00009.1, Sme2.5_09499.1_g00004.1, Sme2.5_00076.1_g00020.1, Sme2.5_05669.1_g00001.1, Sme2.5_03125.1_g00003.1, Sme2.5_00559.1_g00005.1, Sme2.5_02213.1_g00009.1, Sme2.5_05681.1_g00001.1, Sme2.5_08043.1_g00001.1, Sme2.5_00378.1_g00024.1, Sme2.5_02820.1_g00003.1, Sme2.5_03092.1_g00007.1, Sme2.5_06332.1_g00004.1, Sme2.5_02030.1_g00008.1, Sme2.5_01985.1_g00004.1, Sme2.5_08343.1_g00003.1, Sme2.5_01802.1_g00008.1, Sme2.5_15795.1_g00002.1, Sme2.5_00017.1_g00046.1,
Sme2.5_01313.1_g00005.1, Sme2.5_21566.1_g00001.1, Sme2.5_01563.1_g00005.1, Sme2.5_00293.1_g00005.1, Sme2.5_02370.1_g00001.1, Sme2.5_01333.1_g00004.1, Sme2.5_09215.1_g00003.1, Sme2.5_00228.1_g00002.1, Sme2.5_06381.1_g00002.1, Sme2.5_03754.1_g00003.1, Sme2.5_13529.1_g00001.1, Sme2.5_14085.1_g00001.1, Sme2.5_07131.1_g00002.1, Sme2.5_16646.1_g00001.1, Sme2.5_06209.1_g00002.1, Sme2.5_08194.1_g00001.1, Sme2.5_06022.1_g00003.1, Sme2.5_10413.1_g00002.1, Sme2.5_00102.1_g00022.1, Sme2.5_07721.1_g00005.1, Sme2.5_02264.1_g00003.1, Sme2.5_10388.1_g00002.1, Sme2.5_02068.1_g00004.1, Sme2.5_09596.1_g00005.1, Sme2.5_03861.1_g00003.1,
Sme2.5_03195.1_g00004.1, Sme2.5_11856.1_g00001.1, Sme2.5_01677.1_g00017.1, Sme2.5_02859.1_g00004.1, Sme2.5_08667.1_g00003.1, Sme2.5_03351.1_g00008.1, Sme2.5_24586.1_g00001.1, Sme2.5_01376.1_g00007.1, Sme2.5_16343.1_g00001.1, Sme2.5_10414.1_g00001.1, Sme2.5_14190.1_g00001.1, Sme2.5_00010.1_g00023.1, Sme2.5_02012.1_g00007.1, Sme2.5_00585.1_g00008.1, Sme2.5_08940.1_g00001.1, Sme2.5_16513.1_g00001.1, Sme2.5_04487.1_g00002.1, Sme2.5_22685.1_g00001.1, Sme2.5_04411.1_g00009.1, Sme2.5_02102.1_g00002.1, Sme2.5_01291.1_g00007.1, Sme2.5_00013.1_g00035.1, Sme2.5_01891.1_g00003.1, Sme2.5_01428.1_g00010.1, Sme2.5_05037.1_g00007.1,
Sme2.5_08840.1_g00004.1, Sme2.5_02723.1_g00008.1, Sme2.5_03584.1_g00004.1, Sme2.5_04928.1_g00003.1, Sme2.5_00049.1_g00013.1, Sme2.5_00228.1_g00010.1, Sme2.5_01310.1_g00004.1, Sme2.5_11213.1_g00002.1, Sme2.5_08051.1_g00004.1, Sme2.5_24475.1_g00001.1, Sme2.5_05535.1_g00004.1, Sme2.5_04094.1_g00002.1, Sme2.5_03468.1_g00007.1, Sme2.5_05888.1_g00005.1, Sme2.5_02137.1_g00002.1, Sme2.5_08446.1_g00002.1, Sme2.5_03729.1_g00006.1, Sme2.5_01133.1_g00014.1, Sme2.5_08944.1_g00001.1, Sme2.5_03355.1_g00007.1, Sme2.5_03193.1_g00001.1, Sme2.5_00423.1_g00022.1, Sme2.5_03719.1_g00002.1, Sme2.5_00608.1_g00004.1, Sme2.5_11026.1_g00002.1,
Sme2.5_00104.1_g00003.1, Sme2.5_05164.1_g00001.1, Sme2.5_12736.1_g00002.1, Sme2.5_08138.1_g00003.1, Sme2.5_01438.1_g00009.1, Sme2.5_10833.1_g00002.1, Sme2.5_04295.1_g00012.1, Sme2.5_02626.1_g00005.1, Sme2.5_00196.1_g00019.1, Sme2.5_00018.1_g00007.1, Sme2.5_02228.1_g00009.1, Sme2.5_06894.1_g00003.1, Sme2.5_07995.1_g00005.1, Sme2.5_05531.1_g00001.1, Sme2.5_02176.1_g00010.1, Sme2.5_00031.1_g00018.1, Sme2.5_02951.1_g00008.1, Sme2.5_00879.1_g00012.1, Sme2.5_19472.1_g00003.1, Sme2.5_06405.1_g00005.1, Sme2.5_13032.1_g00002.1, Sme2.5_14707.1_g00001.1, Sme2.5_01834.1_g00004.1, Sme2.5_00879.1_g00009.1, Sme2.5_00143.1_g00001.1,
Sme2.5_00116.1_g00006.1, Sme2.5_03420.1_g00004.1, Sme2.5_03224.1_g00007.1, Sme2.5_00666.1_g00011.1, Sme2.5_11946.1_g00001.1, Sme2.5_08576.1_g00003.1, Sme2.5_04002.1_g00007.1, Sme2.5_09090.1_g00001.1, Sme2.5_06733.1_g00002.1, Sme2.5_12396.1_g00001.1, Sme2.5_06223.1_g00001.1, Sme2.5_14278.1_g00001.1, Sme2.5_05019.1_g00002.1, Sme2.5_00140.1_g00003.1, Sme2.5_16914.1_g00002.1, Sme2.5_01914.1_g00007.1, Sme2.5_01075.1_g00013.1, Sme2.5_06841.1_g00002.1, Sme2.5_17297.1_g00002.1, Sme2.5_09563.1_g00003.1, Sme2.5_12849.1_g00002.1, Sme2.5_10149.1_g00002.1, Sme2.5_02998.1_g00005.1, Sme2.5_00452.1_g00015.1, Sme2.5_06807.1_g00001.1,
Sme2.5_01399.1_g00001.1, Sme2.5_05962.1_g00002.1, Sme2.5_00116.1_g00019.1, Sme2.5_01467.1_g00005.1, Sme2.5_06675.1_g00001.1, Sme2.5_00763.1_g00011.1, Sme2.5_04096.1_g00003.1, Sme2.5_12046.1_g00003.1, Sme2.5_00913.1_g00007.1, Sme2.5_02477.1_g00008.1, Sme2.5_00031.1_g00015.1, Sme2.5_00150.1_g00014.1, Sme2.5_02073.1_g00002.1, Sme2.5_07635.1_g00003.1, Sme2.5_02315.1_g00003.1, Sme2.5_01705.1_g00002.1, Sme2.5_01216.1_g00017.1, Sme2.5_11088.1_g00001.1, Sme2.5_02900.1_g00004.1, Sme2.5_01561.1_g00010.1, Sme2.5_08644.1_g00002.1, Sme2.5_00819.1_g00006.1, Sme2.5_00185.1_g00007.1, Sme2.5_02141.1_g00004.1, Sme2.5_00332.1_g00006.1,
Sme2.5_10507.1_g00001.1, Sme2.5_24158.1_g00001.1, Sme2.5_03815.1_g00001.1, Sme2.5_00265.1_g00001.1, Sme2.5_12961.1_g00001.1, Sme2.5_00778.1_g00008.1, Sme2.5_04611.1_g00001.1, Sme2.5_09087.1_g00001.1, Sme2.5_11620.1_g00001.1, Sme2.5_04109.1_g00005.1, Sme2.5_01610.1_g00003.1, Sme2.5_07569.1_g00003.1, Sme2.5_02189.1_g00005.1, Sme2.5_01667.1_g00002.1, Sme2.5_00022.1_g00022.1, Sme2.5_00276.1_g00016.1, Sme2.5_06487.1_g00006.1, Sme2.5_02147.1_g00005.1, Sme2.5_04512.1_g00005.1, Sme2.5_01392.1_g00007.1, Sme2.5_11028.1_g00001.1, Sme2.5_02455.1_g00002.1, Sme2.5_02294.1_g00005.1, Sme2.5_00370.1_g00010.1, Sme2.5_00330.1_g00016.1,
Sme2.5_06058.1_g00002.1, Sme2.5_11932.1_g00002.1, Sme2.5_00262.1_g00017.1, Sme2.5_05255.1_g00001.1, Sme2.5_00363.1_g00005.1, Sme2.5_01600.1_g00007.1, Sme2.5_00197.1_g00009.1, Sme2.5_03186.1_g00002.1, Sme2.5_00462.1_g00001.1, Sme2.5_00919.1_g00002.1, Sme2.5_00074.1_g00002.1, Sme2.5_07719.1_g00001.1, Sme2.5_00585.1_g00005.1, Sme2.5_05811.1_g00003.1, Sme2.5_00701.1_g00009.1, Sme2.5_00632.1_g00016.1, Sme2.5_04688.1_g00005.1, Sme2.5_00286.1_g00010.1, Sme2.5_04678.1_g00002.1, Sme2.5_00047.1_g00021.1, Sme2.5_01465.1_g00013.1, Sme2.5_08662.1_g00004.1, Sme2.5_11367.1_g00003.1, Sme2.5_01929.1_g00007.1, Sme2.5_05178.1_g00002.1,
Sme2.5_00718.1_g00004.1, Sme2.5_08282.1_g00005.1, Sme2.5_18811.1_g00001.1, Sme2.5_05368.1_g00002.1, Sme2.5_01235.1_g00009.1, Sme2.5_03628.1_g00002.1, Sme2.5_03702.1_g00004.1, Sme2.5_00428.1_g00008.1, Sme2.5_02110.1_g00004.1, Sme2.5_16865.1_g00001.1, Sme2.5_00631.1_g00003.1, Sme2.5_08974.1_g00003.1, Sme2.5_00027.1_g00029.1, Sme2.5_01217.1_g00006.1, Sme2.5_02874.1_g00008.1, Sme2.5_07356.1_g00001.1, Sme2.5_01666.1_g00001.1, Sme2.5_10384.1_g00004.1, Sme2.5_03947.1_g00003.1, Sme2.5_14212.1_g00001.1, Sme2.5_05833.1_g00003.1, Sme2.5_00150.1_g00013.1, Sme2.5_00501.1_g00016.1, Sme2.5_01284.1_g00008.1, Sme2.5_11557.1_g00002.1,
Sme2.5_15757.1_g00002.1, Sme2.5_01417.1_g00004.1, Sme2.5_09669.1_g00004.1, Sme2.5_02422.1_g00001.1, Sme2.5_01851.1_g00004.1, Sme2.5_03957.1_g00005.1, Sme2.5_00471.1_g00002.1, Sme2.5_03408.1_g00004.1, Sme2.5_00470.1_g00007.1, Sme2.5_01411.1_g00002.1, Sme2.5_00223.1_g00005.1, Sme2.5_01171.1_g00004.1, Sme2.5_09128.1_g00004.1, Sme2.5_16214.1_g00003.1, Sme2.5_01981.1_g00012.1, Sme2.5_11265.1_g00002.1, Sme2.5_10447.1_g00001.1, Sme2.5_01240.1_g00003.1, Sme2.5_28056.1_g00001.1, Sme2.5_02446.1_g00002.1, Sme2.5_01183.1_g00001.1, Sme2.5_02705.1_g00001.1, Sme2.5_02752.1_g00004.1, Sme2.5_02658.1_g00003.1, Sme2.5_04350.1_g00002.1,
Sme2.5_05534.1_g00001.1, Sme2.5_02365.1_g00003.1, Sme2.5_08000.1_g00008.1, Sme2.5_06811.1_g00002.1, Sme2.5_06956.1_g00004.1, Sme2.5_04509.1_g00001.1, Sme2.5_01980.1_g00005.1, Sme2.5_04149.1_g00001.1, Sme2.5_01169.1_g00006.1, Sme2.5_02940.1_g00001.1, Sme2.5_06858.1_g00003.1, Sme2.5_04961.1_g00003.1, Sme2.5_02285.1_g00003.1, Sme2.5_00155.1_g00015.1, Sme2.5_06152.1_g00001.1, Sme2.5_03213.1_g00005.1, Sme2.5_04590.1_g00001.1, Sme2.5_12651.1_g00002.1, Sme2.5_02874.1_g00002.1, Sme2.5_00194.1_g00019.1, Sme2.5_06792.1_g00002.1, Sme2.5_02476.1_g00001.1, Sme2.5_02404.1_g00003.1, Sme2.5_03036.1_g00010.1, Sme2.5_06567.1_g00003.1,
Sme2.5_00302.1_g00006.1, Sme2.5_05841.1_g00001.1, Sme2.5_02708.1_g00009.1, Sme2.5_06718.1_g00001.1, Sme2.5_01493.1_g00004.1, Sme2.5_21731.1_g00001.1, Sme2.5_01939.1_g00003.1, Sme2.5_18814.1_g00001.1, Sme2.5_01439.1_g00005.1, Sme2.5_04012.1_g00002.1, Sme2.5_17051.1_g00001.1, Sme2.5_03171.1_g00012.1, Sme2.5_10174.1_g00003.1, Sme2.5_13012.1_g00002.1, Sme2.5_02507.1_g00005.1, Sme2.5_00499.1_g00023.1, Sme2.5_02007.1_g00001.1, Sme2.5_00146.1_g00003.1, Sme2.5_17538.1_g00001.1, Sme2.5_00015.1_g00027.1, Sme2.5_10887.1_g00002.1, Sme2.5_01020.1_g00017.1, Sme2.5_01863.1_g00001.1, Sme2.5_05950.1_g00002.1, Sme2.5_06104.1_g00002.1,
Sme2.5_03463.1_g00006.1, Sme2.5_01282.1_g00003.1, Sme2.5_10418.1_g00002.1, Sme2.5_01250.1_g00011.1, Sme2.5_01742.1_g00004.1, Sme2.5_01057.1_g00004.1, Sme2.5_04943.1_g00001.1, Sme2.5_00780.1_g00009.1, Sme2.5_10659.1_g00002.1, Sme2.5_01621.1_g00002.1, Sme2.5_01282.1_g00008.1, Sme2.5_06260.1_g00003.1, Sme2.5_07095.1_g00002.1, Sme2.5_01241.1_g00005.1, Sme2.5_02657.1_g00001.1, Sme2.5_04339.1_g00003.1, Sme2.5_01335.1_g00004.1, Sme2.5_02710.1_g00006.1, Sme2.5_02859.1_g00005.1, Sme2.5_06774.1_g00002.1, Sme2.5_00191.1_g00013.1, Sme2.5_00019.1_g00016.1, Sme2.5_01230.1_g00005.1, Sme2.5_03691.1_g00002.1, Sme2.5_14235.1_g00001.1,
Sme2.5_02906.1_g00001.1, Sme2.5_12882.1_g00003.1, Sme2.5_02190.1_g00008.1, Sme2.5_00956.1_g00010.1, Sme2.5_01394.1_g00006.1, Sme2.5_00398.1_g00016.1, Sme2.5_03402.1_g00004.1, Sme2.5_13836.1_g00002.1, Sme2.5_05699.1_g00001.1, Sme2.5_04966.1_g00002.1, Sme2.5_05227.1_g00001.1, Sme2.5_01503.1_g00004.1, Sme2.5_04788.1_g00002.1, Sme2.5_16299.1_g00001.1, Sme2.5_08907.1_g00004.1, Sme2.5_02788.1_g00002.1, Sme2.5_01218.1_g00008.1, Sme2.5_07925.1_g00001.1, Sme2.5_01936.1_g00009.1, Sme2.5_09034.1_g00003.1, Sme2.5_03059.1_g00002.1, Sme2.5_03886.1_g00002.1, Sme2.5_00313.1_g00003.1, Sme2.5_03833.1_g00004.1, Sme2.5_06489.1_g00001.1,
Sme2.5_06332.1_g00005.1, Sme2.5_08152.1_g00001.1, Sme2.5_09518.1_g00001.1, Sme2.5_03435.1_g00005.1, Sme2.5_05954.1_g00001.1, Sme2.5_03418.1_g00004.1, Sme2.5_06927.1_g00006.1, Sme2.5_05122.1_g00004.1, Sme2.5_02493.1_g00001.1, Sme2.5_05411.1_g00002.1, Sme2.5_03533.1_g00004.1, Sme2.5_10679.1_g00001.1, Sme2.5_10133.1_g00001.1, Sme2.5_06061.1_g00003.1, Sme2.5_02001.1_g00010.1, Sme2.5_04323.1_g00005.1, Sme2.5_03548.1_g00006.1, Sme2.5_00200.1_g00012.1, Sme2.5_04431.1_g00003.1, Sme2.5_02081.1_g00003.1, Sme2.5_13825.1_g00001.1, Sme2.5_00900.1_g00003.1, Sme2.5_01480.1_g00003.1, Sme2.5_01867.1_g00002.1, Sme2.5_22054.1_g00001.1,
Sme2.5_00221.1_g00004.1, Sme2.5_00626.1_g00009.1, Sme2.5_02664.1_g00005.1, Sme2.5_09690.1_g00003.1, Sme2.5_00173.1_g00007.1, Sme2.5_01599.1_g00009.1, Sme2.5_00203.1_g00004.1, Sme2.5_13441.1_g00001.1, Sme2.5_02991.1_g00010.1, Sme2.5_00063.1_g00016.1, Sme2.5_03623.1_g00008.1, Sme2.5_00584.1_g00008.1, Sme2.5_03891.1_g00005.1, Sme2.5_03609.1_g00006.1, Sme2.5_01490.1_g00008.1, Sme2.5_01800.1_g00007.1, Sme2.5_00782.1_g00017.1, Sme2.5_08713.1_g00001.1, Sme2.5_04445.1_g00005.1, Sme2.5_00883.1_g00001.1, Sme2.5_00626.1_g00010.1, Sme2.5_04550.1_g00001.1, Sme2.5_01889.1_g00003.1, Sme2.5_03396.1_g00004.1, Sme2.5_01693.1_g00007.1,
Sme2.5_00117.1_g00016.1, Sme2.5_00546.1_g00004.1, Sme2.5_02230.1_g00002.1, Sme2.5_09200.1_g00001.1, Sme2.5_07979.1_g00001.1, Sme2.5_01572.1_g00002.1, Sme2.5_00297.1_g00007.1, Sme2.5_05549.1_g00004.1, Sme2.5_00389.1_g00008.1, Sme2.5_05144.1_g00004.1, Sme2.5_06995.1_g00001.1, Sme2.5_04077.1_g00002.1, Sme2.5_00707.1_g00009.1, Sme2.5_01832.1_g00005.1, Sme2.5_09686.1_g00002.1, Sme2.5_01363.1_g00007.1, Sme2.5_04701.1_g00001.1, Sme2.5_00996.1_g00006.1, Sme2.5_02629.1_g00004.1, Sme2.5_01500.1_g00009.1, Sme2.5_12328.1_g00001.1, Sme2.5_01245.1_g00008.1, Sme2.5_31720.1_g00001.1, Sme2.5_02213.1_g00005.1, Sme2.5_14074.1_g00002.1
